# Acarbose and validamycin biosynthesis - Chlorobaculum limnaeum
KEGG pathway clz00525
Organism: Chlorobaculum limnaeum (Prokaryotes > Bacteria > Chlorobiota > Chlorobaculum)
Derived from the reference map by orthology, which does not show that the pathway is active here.
Class: Metabolism > Biosynthesis of other secondary metabolites

Reactions:
  D-Glucose 1-phosphate => dTDP-glucose. dTTP + D-Glucose 1-phosphate <=> Diphosphate + dTDP-glucose (R02328, EC 2.7.7.24). Catalysed by glucose-1-phosphate thymidylyltransferase: BIU88_07490, BIU88_01430.
  dTDP-glucose => dTDP-4-oxo-6-deoxy-D-glucose. dTDP-glucose <=> dTDP-4-oxo-6-deoxy-D-glucose + H2O (R06513, EC 4.2.1.46). Catalysed by dTDP-glucose 4,6-dehydratase: BIU88_01445.
